Starch and sucrose metabolism - Pseudomonas muyukensis
KEGG pathway pmuy00500
Organism: Pseudomonas muyukensis (Prokaryotes > Bacteria > other Gammaproteobacteria > Pseudomonas)
The steps and any description are KEGG's general ones. This genome's genes are matched to them by orthology.
Class: Metabolism > Carbohydrate metabolism

## Trehalose biosynthesis, D-glucose-1P => trehalose (module M00565, partly present)
1) D-Glucose 1-phosphate => ADP-glucose. Reaction R00948. No gene is listed for this step.
2) ADP-glucose => Amylose. ADP-glucose + Amylose <=> ADP + Amylose (R02421, EC 2.4.1.21). Catalysed by starch synthase: glgA (KSS95_12080).
3) Amylose <=> Starch (R02110, EC 2.4.1.18). Catalysed by 1,4-alpha-glucan branching enzyme: glgB (KSS95_12035).
4) Starch => Maltodextrin. Starch + n H2O <=> (n+1) Maltodextrin (R11261, EC 3.2.1.68). Catalysed by isoamylase: glgX (KSS95_12055).
5) Maltodextrin <=> 1-alpha-D-[(1->4)-alpha-D-Glucosyl](n-1)-alpha-D-glucopyranoside (R01824, EC 5.4.99.15). Catalysed by (1->4)-alpha-D-glucan 1-alpha-D-glucosylmutase: KSS95_12065.
6) 1-alpha-D-[(1->4)-alpha-D-Glucosyl](n-1)-alpha-D-glucopyranoside => alpha,alpha-Trehalose. 1-alpha-D-[(1->4)-alpha-D-Glucosyl](n-1)-alpha-D-glucopyranoside + H2O <=> alpha,alpha-Trehalose + Maltodextrin (R11256, EC 3.2.1.141). Catalysed by maltooligosyltrehalose trehalohydrolase: treZ (KSS95_12075).

## Glycogen degradation, glycogen => glucose-6P (module M00855, partly present)
1) Starch => D-Glucose 1-phosphate. Starch + Orthophosphate <=> Amylose + D-Glucose 1-phosphate (R02111, EC 2.4.1.1). Catalysed by glycogen phosphorylase: KSS95_04820; 4-alpha-glucanotransferase: malQ (KSS95_12070).
2) D-Glucose 1-phosphate <=> D-Glucose 6-phosphate (R08639, EC 5.4.2.2). Catalysed by phosphoglucomutase: pgm (KSS95_16380); phosphomannomutase / phosphoglucomutase: KSS95_03645.

## Further reactions
  D-Glucose 1-phosphate => UDP-glucose. UTP + D-Glucose 1-phosphate <=> Diphosphate + UDP-glucose (R00289, EC 2.7.7.9). Catalysed by UTP--glucose-1-phosphate uridylyltransferase: galU (KSS95_13360).
  D-Glucose => D-Glucose 6-phosphate. ATP + D-Glucose <=> ADP + D-Glucose 6-phosphate (R00299, EC 2.7.1.2). Catalysed by glucokinase: KSS95_22580.
  D-Glucose 6-phosphate <=> D-Fructose 6-phosphate (R00771, EC 5.3.1.9). Catalysed by glucose-6-phosphate isomerase: pgi (KSS95_06595).
  alpha-Maltose 1-phosphate => Amylose. alpha-Maltose 1-phosphate + Amylose(n) <=> Orthophosphate + Amylose(n+2) (R09994, EC 2.4.99.16). Catalysed by starch synthase (maltosyl-transferring): KSS95_12025.
  Cellobiose => D-Glucose. Cellobiose + H2O <=> 2 D-Glucose (R00306, EC 3.2.1.21). Catalysed by beta-glucosidase: bglX (KSS95_08265).
  Cellodextrin => Cellobiose + D-Glucose. Cellodextrin + (n-2) H2O <=> (n-2) D-Glucose + Cellobiose (R02887, EC 3.2.1.21). Catalysed by beta-glucosidase: bglX.
  Starch <=> Dextrin + Maltose (R02112, EC 3.2.1.1). Catalysed by maltose alpha-D-glucosyltransferase / alpha-amylase: treS (KSS95_12030).
  Maltose <=> alpha,alpha-Trehalose (R01557, EC 5.4.99.16). Catalysed by maltose alpha-D-glucosyltransferase / alpha-amylase: treS.
  Maltose => D-Glucose + Amylose. Amylose + n D-Glucose <=> n Maltose (R05196, EC 2.4.1.25). Catalysed by 4-alpha-glucanotransferase: malQ.
  Maltodextrin => Maltose. Maltodextrin + H2O <=> Maltose (R11262, EC 3.2.1.1). Catalysed by maltose alpha-D-glucosyltransferase / alpha-amylase: treS.
  beta-D-Glucoside => D-Glucose. beta-D-Glucoside + H2O <=> D-Glucose + ROH (R03527, EC 3.2.1.21). Catalysed by beta-glucosidase: bglX.
